# FoxO signaling pathway - Penaeus chinensis (fleshy prawn)
KEGG pathway pchn04068
Organism: Penaeus chinensis (fleshy prawn) (Eukaryotes > Animals > other Arthropods > Crustaceans)
Projected from a reference pathway through KEGG orthologs, so not all of it need apply to this organism.
Class: Environmental Information Processing > Signal transduction

The forkhead box O (FOXO) family of transcription factors regulates the expression of genes in cellular physiological events including apoptosis, cell-cycle control, glucose metabolism, oxidative stress resistance, and longevity. A central regulatory mechanism of FOXO proteins is phosphorylation by the serine-threonine kinase Akt/protein kinase B (Akt/PKB), downstream of phosphatidylinositol 3-kinase (PI3K), in response to insulin or several growth factors. Phosphorylation at three conserved residues results in the export of FOXO proteins from the nucleus to the cytoplasm, thereby decreasing expression of FOXO target genes. In contrast, the stress-activated c-Jun N-terminal kinase (JNK) and the energy sensing AMP-activated protein kinase (AMPK), upon oxidative and nutrient stress stimuli phosphorylate and activate FoxOs. Aside from PKB, JNK and AMPK, FOXOs are regulated by multiple players through several post-translational modifications, including phosphorylation, but also acetylation, methylation and ubiquitylation.

## Interactions and regulation (reference wiring, genes placed by orthology)
Key: -> activation, -| inhibition, => induced expression, =| repressed expression, --- binding, -+- dissociation, ..> indirect effect, -/- lost interaction, ... state change.
125047025 [TGFBR1] -> Smox
ADP -> Lkb1
Lkb1 -> AMPKalpha/alc; foxo (phosphorylation)
AMPKalpha/alc -> foxo (phosphorylation)
AMP -> Lkb1
Med -> Smox
bsk -> foxo (phosphorylation)
nmo -| foxo (phosphorylation)
125038073 [INS] -> 125027976 [INSR] group (125027976 [INSR], 125029419 [INSR], 125029918 [INSR], 125029920 [INSR], 125030009 [INSR], 125044057 [INSR])
125027976 [INSR] group -> chico
chico -> Pi3K92E/Pi3K21B/125035276 [PIK3CA_B_D]
Pi3K92E/Pi3K21B/125035276 [PIK3CA_B_D] -> Phosphatidylinositol-3,4,5-trisphosphate
Phosphatidylinositol-3,4,5-trisphosphate -> Pdk1
Pdk1 -> IKKbeta; Akt; 125029038 [SGK1] (phosphorylation)
125029038 [SGK1] -| foxo (phosphorylation)
Akt -> IKKbeta (phosphorylation)
Akt -| foxo (phosphorylation)
IKKbeta -| foxo (phosphorylation)
IKKbeta -| 125027374 [PTEN]
125027374 [PTEN] -| Phosphatidylinositol-3,4,5-trisphosphate (dephosphorylation)
125029437 [IGF1R]/125037899 [IGF1R] -> chico
homer -> Pi3K92E/Pi3K21B/125035276 [PIK3CA_B_D] (indirect effect)
dco -> foxo (phosphorylation)
125047533 [P38] -> foxo (phosphorylation)
Cdk2 -| foxo (phosphorylation)
Art1 -> foxo (methylation)
Usp7 -| foxo
foxo => CycB3/125027097 [CCNB2]; 125042775 [CCND2]; CycG; polo/SAK/125034570 [PLK2]; Atg12; Atg8a/125047909 [GABARAP]; 125041340 [katE]; Sod2/125032434 [SOD2]; tefu; 125029392 [pckA]/125029395 [pckA]/125029418 [pckA]; 125029130 [G6PC]/125031698 [G6PC]; 125039296 [KLF2]/125045841 [KLF2]; 125043518 [FBXO25_32]
Egfr/125039282 [EGFR] -> drk
drk -> Sos
Sos -> Ras85D
Ras85D -> 125032094 [BRAF]
125032094 [BRAF] -> Dsor1 (phosphorylation)
Dsor1 -> rl (phosphorylation)
rl -| foxo (phosphorylation)

## Genes
125047025: TGF-beta receptor type-1-like isoform X1 [K04674; EC 2.7.11.30]
Med (125034132): mothers against decapentaplegic homolog 4-like isoform X1 [K04501]
Smox (125025073): mothers against decapentaplegic homolog 3-like [K23605]
Lkb1 (125025151): serine/threonine-protein kinase stk11-like [K07298; EC 2.7.11.1]
AMPKalpha (125028258): 5'-AMP-activated protein kinase catalytic subunit alpha-2-like isoform X1 [K07198; EC 2.7.11.31]
alc (125042508): 5'-AMP-activated protein kinase subunit beta-1-like [K07199]
nmo (125029021): serine/threonine-protein kinase NLK2-like [K04468; EC 2.7.11.24]
Skp2 (125040493): S-phase kinase-associated protein 2-like isoform X1 [K03875]
125042360: E3 ubiquitin-protein ligase Mdm2-like [K06643; EC 2.3.2.27]
nej (125047701): histone lysine acetyltransferase CREBBP-like isoform X1 [K04498; EC 2.3.1.48]
Sirt1 (125041249): NAD-dependent protein deacetylase sirtuin-1-like [K11411; EC 2.3.1.286]
Usp7 (125035766): ubiquitin carboxyl-terminal hydrolase 7-like isoform X1 [K11838; EC 3.4.19.12]
bsk (125038936): stress-activated protein kinase JNK-like [K04440; EC 2.7.11.24]
125029437: atrial natriuretic peptide receptor 2-like [K05087; EC 2.7.10.1]
125037899: insulin-like peptide receptor [K05087; EC 2.7.10.1]
125038073: uncharacterized protein LOC125038073 [K04526]
125027976: insulin receptor-like isoform X1 [K04527; EC 2.7.10.1]
125029419: atrial natriuretic peptide receptor 2-like isoform X1 [K04527; EC 2.7.10.1]
125029918: receptor tyrosine-protein kinase erbB-2-like [K04527; EC 2.7.10.1]
125029920: insulin-like peptide receptor [K04527; EC 2.7.10.1]
125030009: LOW QUALITY PROTEIN: insulin-like peptide receptor [K04527; EC 2.7.10.1]
125044057: insulin-like peptide receptor [K04527; EC 2.7.10.1]
chico (125029151): uncharacterized protein LOC125029151 isoform X1 [K07187]
125035276: phosphatidylinositol 4,5-bisphosphate 3-kinase catalytic subunit alpha isoform-like [K00922; EC 2.7.1.153]
Pi3K92E (125036478): phosphatidylinositol 4,5-bisphosphate 3-kinase catalytic subunit delta isoform-like isoform X1 [K00922; EC 2.7.1.153]
Pi3K21B (125038179): phosphatidylinositol 3-kinase regulatory subunit alpha-like isoform X1 [K02649]
Pdk1 (125043571): 3-phosphoinositide-dependent protein kinase 1-like [K06276; EC 2.7.11.1]
IKKbeta (125026384): inhibitor of nuclear factor kappa-B kinase subunit alpha-like isoform X1 [K04467; EC 2.7.11.10]
125027374: phosphatidylinositol 3,4,5-trisphosphate 3-phosphatase and dual-specificity protein phosphatase PTEN-like isoform X1 [K01110; EC 3.1.3.16, 3.1.3.48, 3.1.3.67]
Akt (125045834): RAC-alpha serine/threonine-protein kinase-like isoform X1 [K04456; EC 2.7.11.1]
125029038: serine/threonine-protein kinase Sgk1-like isoform X1 [K13302; EC 2.7.11.1]
foxo (125037769): forkhead box protein O-like isoform X1 [K09408]
homer (125039172): homer protein homolog 2-like isoform X1 [K15010]
dco (125031379): casein kinase I-like isoform X1 [K08960; EC 2.7.11.1]
125039282: epidermal growth factor receptor-like [K04361; EC 2.7.10.1]
Egfr (125046409): epidermal growth factor receptor-like isoform X1 [K04361; EC 2.7.10.1]
drk (125047621): growth factor receptor-bound protein 2 isoform X1 [K04364]
Sos (125032811): son of sevenless homolog 2-like [K03099]
Ras85D (125046851): GTPase HRas [K07827]
125032094: serine/threonine-protein kinase A-Raf-like isoform X1 [K04365; EC 2.7.11.1]
Dsor1 (125031453): dual specificity mitogen-activated protein kinase kinase 1-like [K04368; EC 2.7.12.2]
rl (125044393): mitogen-activated protein kinase 1-like [K04371; EC 2.7.11.24]
125047533: mitogen-activated protein kinase 14-like [K04441; EC 2.7.11.24]
Cdk2 (125032472): cyclin-dependent kinase 2-like [K02206; EC 2.7.11.22]
Art1 (125030541): protein arginine N-methyltransferase 1-like isoform X1 [K11434; EC 2.1.1.319]
125041846: fork head domain transcription factor slp1-like [K09385]
125027097: G2/mitotic-specific cyclin-B-like [K21770]
CycB3 (125042249): G2/mitotic-specific cyclin-B3-like isoform X1 [K21771]
125042775: G1/S-specific cyclin-D2-like [K10151]
CycG (125032621): cyclin G-like isoform X1 [K10146]
polo (125041868): serine/threonine-protein kinase PLK1-like isoform X1 [K06631; EC 2.7.11.21]
125034570: serine/threonine-protein kinase plk-1-like [K08861; EC 2.7.11.21]
SAK (125027416): serine/threonine-protein kinase PLK4-like [K08863; EC 2.7.11.21]
Atg12 (125041823): autophagy protein 12-like [K08336]
Atg8a (125042574): gamma-aminobutyric acid receptor-associated protein [K08341]
125047909: gamma-aminobutyric acid receptor-associated protein-like 1 [K08341]
125041340: catalase-like [K03781; EC 1.11.1.6]
125032434: superoxide dismutase [Mn], mitochondrial-like [K04564; EC 1.15.1.1]
Sod2 (125044576): superoxide dismutase [Mn], mitochondrial-like isoform X1 [K04564; EC 1.15.1.1]
tefu (125044179): serine-protein kinase ATM-like [K04728; EC 2.7.11.1]
125029392: phosphoenolpyruvate carboxykinase, cytosolic [GTP]-like [K01596; EC 4.1.1.32]
125029395: phosphoenolpyruvate carboxykinase, cytosolic [GTP]-like [K01596; EC 4.1.1.32]
125029418: phosphoenolpyruvate carboxykinase, cytosolic [GTP]-like isoform X1 [K01596; EC 4.1.1.32]
125029130: glucose-6-phosphatase catalytic subunit 1-like [K01084; EC 3.1.3.9]
125031698: glucose-6-phosphatase catalytic subunit 1-like [K01084; EC 3.1.3.9]
125039296: Kruppel-like factor 2 [K17845]
125045841: Krueppel-like factor 10 [K17845]
125043518: F-box only protein 32-like [K10305]
